AGORA2 Bacteroides thetaiotaomicron ERR1022413: Folate metabolism
Organism: Bacteroides thetaiotaomicron ERR1022413
25 reactions and 21 genes.

- chorismate + L-glutamine → 4-amino-4-deoxychorismate + L-glutamate in the cytosol. 4-amino-4-deoxychorismate synthase (EC 2.6.1.85), encoded by ERR1022413.contigs.RAST.CDS.4240 or ERR1022413.contigs.RAST.CDS.4240 or ERR1022413.contigs.RAST.CDS.3867.
- 4-amino-4-deoxychorismate → 4-Aminobenzoate + H+ + Pyruvate in the cytosol. 4-aminobenzoate synthase (EC 4.1.3.38), encoded by ERR1022413.contigs.RAST.CDS.3866.
- 2-Amino-4-hydroxy-6-hydroxymethyl-7,8-dihydropteridine + 4-Aminobenzoate → Dihydropteroate + H2O in the cytosol. dihydropteroate synthase (EC 2.5.1.15), encoded by ERR1022413.contigs.RAST.CDS.2995.
- ATP + Dihydropteroate + L-glutamate → ADP + 7,8-Dihydrofolate + H+ + phosphate in the cytosol. dihydrofolate synthase (EC 6.3.2.12), encoded by ERR1022413.contigs.RAST.CDS.414 and ERR1022413.contigs.RAST.CDS.414.
- 7,8-Dihydrofolate + NADP+ ⇌ Folate + NADPH in the cytosol. dihydrofolate reductase (EC 1.5.1.3), encoded by ERR1022413.contigs.RAST.CDS.4452 or ERR1022413.contigs.RAST.CDS.1397.
- 7,8-Dihydrofolate + H+ + NADPH ⇌ NADP+ + 5,6,7,8-Tetrahydrofolate in the cytosol. Dihydrofolate Reductase (EC 1.5.1.3), encoded by ERR1022413.contigs.RAST.CDS.1397 or ERR1022413.contigs.RAST.CDS.4452.
- ATP + L-glutamate + 5,6,7,8-Tetrahydrofolate → ADP + H+ + phosphate + Tetrahydrofolyl-[Glu](2) in the cytosol. TetrahydrofolateL-glutamate gamma-ligase (ADP-forming) (EC 6.3.2.17), encoded by ERR1022413.contigs.RAST.CDS.414 and ERR1022413.contigs.RAST.CDS.414.
- ATP + Formate + 5,6,7,8-Tetrahydrofolate → 10-Formyltetrahydrofolate + ADP + phosphate in the cytosol. Formate-Tetrahydrofolate Ligase (EC 6.3.2.17), encoded by ERR1022413.contigs.RAST.CDS.4022.
- 10-Formyltetrahydrofolate + ATP + 4 L-glutamate → 10-formyltetrahydrofolate-[Glu](5) + ADP + 3 H2O + H+ + phosphate in the cytosol. Folylpolyglutamate Synthetase (10Fthf) (EC 6.3.2.17), encoded by ERR1022413.contigs.RAST.CDS.414 and ERR1022413.contigs.RAST.CDS.414.
- 10-Formyltetrahydrofolate + H2O → Formate + H+ + 5,6,7,8-Tetrahydrofolate in the cytosol. formyltetrahydrofolate deformylase (EC 3.5.1.10), encoded by ERR1022413.contigs.RAST.CDS.2959.
- 5-Formiminotetrahydrofolate + L-glutamate ⇌ N-Formimidoyl-L-glutamate + H+ + 5,6,7,8-Tetrahydrofolate in the cytosol. Glutamate formiminotransferase (EC 2.1.2.5) @ Glutamate formyltransferase, encoded by ERR1022413.contigs.RAST.CDS.736.
- H2O + 5,10-Methenyltetrahydrofolate ⇌ 10-Formyltetrahydrofolate + H+ in the cytosol. Methenyltetrahydrofolate Cyclohydrolase (EC 3.5.4.9), encoded by ERR1022413.contigs.RAST.CDS.4022 or (ERR1022413.contigs.RAST.CDS.2434 and ERR1022413.contigs.RAST.CDS.2434).
- 2-Amino-4-hydroxy-6-hydroxymethyl-7,8-dihydropteridine diphosphate + 4-Aminobenzoate → Dihydropteroate + Diphosphate in the cytosol. dihydropteroate synthase (EC 2.5.1.15), encoded by ERR1022413.contigs.RAST.CDS.2995.
- 7,8-dihydroneopterin 3-triphosphate(4-) + 3 H2O → Dihydroneopterin + 2 H+ + 3 phosphate in the cytosol. alkaline phosphatase (Dihydroneopterin) (EC 3.1.3.1), encoded by ERR1022413.contigs.RAST.CDS.2292 or ERR1022413.contigs.RAST.CDS.4901.
- Dihydroneopterin → 2-Amino-4-hydroxy-6-hydroxymethyl-7,8-dihydropteridine + glycolaldehyde in the cytosol. dihydroneopterin aldolase (EC 4.1.2.25), encoded by ERR1022413.contigs.RAST.CDS.2742.
- 2-Amino-4-hydroxy-6-hydroxymethyl-7,8-dihydropteridine + ATP → 2-Amino-4-hydroxy-6-hydroxymethyl-7,8-dihydropteridine diphosphate + AMP + H+ in the cytosol. 2-amino-4-hydroxy-6-hydroxymethyldihydropteridine diphosphokinase (EC 2.7.6.3), encoded by ERR1022413.contigs.RAST.CDS.4014 or ERR1022413.contigs.RAST.CDS.3318.
- meso-2,6-Diaminoheptanedioate + H2O + NADP+ ⇌ H+ + L-2-Amino-6-oxopimelate + NADPH + Ammonium in the cytosol. Meso-diaminopimelate D-dehydrogenase (EC 1.4.1.16), encoded by ERR1022413.contigs.RAST.CDS.4375.
- 5-Formiminotetrahydrofolate + 2 H+ ⇌ 5,10-Methenyltetrahydrofolate + Ammonium in the cytosol. Formiminotetrahydrofolate Cyclodeaminase (Ec 4.3.1.4) (EC 3.2.1.18), encoded by ERR1022413.contigs.RAST.CDS.738.
- 5,10-Methylenetetrahydrofolate + NADP+ ⇌ 5,10-Methenyltetrahydrofolate + NADPH in the cytosol. Methylenetetrahydrofolate Dehydrogenase (NADP) (EC 1.5.1.5), encoded by ERR1022413.contigs.RAST.CDS.2434 and ERR1022413.contigs.RAST.CDS.2434.
- 5-formyltetrahydrofolate(2-) + ATP → ADP + 5,10-Methenyltetrahydrofolate + phosphate in the cytosol. 5-Formethyltetrahydrofolate Cyclo-Ligase (EC 6.3.3.2), encoded by ERR1022413.contigs.RAST.CDS.534.
- 5-Methyltetrahydrofolate + NADP+ ⇌ 2 H+ + 5,10-Methylenetetrahydrofolate + NADPH in the cytosol. methylenetetrahydrofolate reductase NADPH2 (EC 1.5.1.20), encoded by ERR1022413.contigs.RAST.CDS.5027.
- GTP + H2O → Formamidopyrimidine nucleoside triphosphate in the cytosol. GTP 7, 8-8, 9-Dihydrolase (EC 3.5.4.16), encoded by ERR1022413.contigs.RAST.CDS.4676.
- Formamidopyrimidine nucleoside triphosphate + H2O → 2,5-Diaminopyrimidine nucleoside triphosphate + Formate + H+ in the cytosol. Formamidopyrimidine Nucleoside Triphosphate 7, 8-8, 9-Dihydrolase (EC 3.5.4.16), encoded by ERR1022413.contigs.RAST.CDS.4676.
- 2,5-Diaminopyrimidine nucleoside triphosphate → 2,5-Diamino-6-(5-triphosphoryl-3,4-trihydroxy-2-oxopentyl)- amino-4-oxopyrimidine in the cytosol. GTP 7, 8-8, 9-Dihydrolase (EC 3.5.4.16), encoded by ERR1022413.contigs.RAST.CDS.4676.
- 7,8-dihydroneopterin 3-triphosphate(4-) + H2O → 2,5-Diamino-6-(5-triphosphoryl-3,4-trihydroxy-2-oxopentyl)- amino-4-oxopyrimidine in the cytosol. 2-Amino-4-Hydroxy-6- (Erythro-1, 2, 3-Trihydroxypropyl) Dihydropteridine Triphosphate 7, 8-8, 9-Dihydrolase (EC 3.5.4.16), encoded by ERR1022413.contigs.RAST.CDS.4676.

Genes: ERR1022413.contigs.RAST.CDS.3866, ERR1022413.contigs.RAST.CDS.4240, ERR1022413.contigs.RAST.CDS.3867, ERR1022413.contigs.RAST.CDS.2292, ERR1022413.contigs.RAST.CDS.4901, ERR1022413.contigs.RAST.CDS.4375, ERR1022413.contigs.RAST.CDS.4452, ERR1022413.contigs.RAST.CDS.1397, ERR1022413.contigs.RAST.CDS.414, ERR1022413.contigs.RAST.CDS.2742, ERR1022413.contigs.RAST.CDS.2995, ERR1022413.contigs.RAST.CDS.738, ERR1022413.contigs.RAST.CDS.534, ERR1022413.contigs.RAST.CDS.2959, ERR1022413.contigs.RAST.CDS.4022, ERR1022413.contigs.RAST.CDS.736, ERR1022413.contigs.RAST.CDS.4014, ERR1022413.contigs.RAST.CDS.3318, ERR1022413.contigs.RAST.CDS.5027, ERR1022413.contigs.RAST.CDS.2434, ERR1022413.contigs.RAST.CDS.4676